Pathway: beta-Lactam resistance - Clostridium cf. saccharolyticum K10
KEGG pathway cso01501
Organism: Clostridium cf. saccharolyticum K10 (Prokaryotes > Bacteria > Clostridia > Lacrimispora)
The steps and any description are KEGG's general ones. This genome's genes are matched to them by orthology.
Class: Human Diseases > Drug resistance: antimicrobial

## Interactions and regulation (reference wiring, genes placed by orthology)
  beta-Lactam antibiotics inhibits CLS_20640 [mrcA] and the complex of CLS_04230 [acrB]/CLS_35770 [acrB] + CLS_04220 [acrA]/CLS_35760 [acrA].
  beta-Lactam antibiotics indirectly activates CLS_16480 [oppA] group (CLS_16480 [oppA], CLS_16490 [oppA], CLS_16440 [oppB], CLS_16450 [oppC], CLS_14660 [oppD], CLS_16460 [oppD], CLS_14670 [oppF], CLS_16470 [oppF]).
  beta-Lactam antibiotics activates CLS_36050 [blaR1].
  CLS_16480 [oppA] group indirectly activates CLS_14550 [nagZ].

## Genes
  CLS_14550: Beta-glucosidase-related glycosidases [K01207; EC 3.2.1.52]
  CLS_16480: ABC-type oligopeptide transport system, periplasmic component [K15580]
  CLS_16490: ABC-type oligopeptide transport system, periplasmic component [K15580]
  CLS_16440: ABC-type dipeptide/oligopeptide/nickel transport systems, permease components [K15581]
  CLS_16450: ABC-type dipeptide/oligopeptide/nickel transport systems, permease components [K15582]
  CLS_14660: oligopeptide/dipeptide ABC transporter, ATP-binding protein, C-terminal domain [K15583]
  CLS_16460: oligopeptide/dipeptide ABC transporter, ATP-binding protein, C-terminal domain [K15583]
  CLS_14670: oligopeptide/dipeptide ABC transporter, ATP-binding protein, C-terminal domain [K10823]
  CLS_16470: oligopeptide/dipeptide ABC transporter, ATP-binding protein, C-terminal domain [K10823]
  CLS_31020: Beta-lactamase class
  CLS_36050: Antirepressor regulating drug resistance, predicted signal transduction N-terminal membrane component [K02172]
  CLS_04220: RND family efflux transporter, MFP subunit [K03585]
  CLS_35760: RND family efflux transporter, MFP subunit [K03585]
  CLS_04230: Cation/multidrug efflux pump [K18138]
  CLS_35770: Cation/multidrug efflux pump [K18138]
  CLS_20640: Membrane carboxypeptidase/penicillin-binding protein [K05366; EC 2.4.99.28, 3.4.16.4]
